Organism: Ethanoligenens harbinense YUAN-3, genome GCF_000178115.2 (Clostridia); 6 of 46 orthologous groups of one pathway present.

- Cas3, CRISPR-Cas type I system-associated endonuclease/helicase Cas3 (COG1203): ETHHA_RS03300 (WP_013484592.1, 814 aa)
- Cas2, CRISPR/Cas system-associated endoribonuclease Cas2 (COG1343): ETHHA_RS03270 (WP_013484586.1, 96 aa)
- Cas4, CRISPR/Cas system-associated exonuclease Cas4, RecB family (COG1468): ETHHA_RS03280 (WP_013484588.1, 221 aa)
- Cas1, CRISPR-Cas system-associated integrase Cas1 (COG1518): ETHHA_RS03275 (WP_013484587.1, 343 aa)
- Cas7, CRISPR-Cas system type I effector complex subunit Cas7,  RAMP superfamily (COG3649): ETHHA_RS03285 (WP_013484589.1, 282 aa)
- Cas8c, CRISPR-Cas system type I-C effector complex large subunit Cas8c (COG5941): ETHHA_RS03290 (WP_013484590.1, 655 aa)
Not found in this genome: Csm5 (COG1332), Cmr4 (COG1336), Csm3 (COG1337), Cas10 (COG1353), Cmr1 (COG1367), Csm2 (COG1421), Csx1 (COG1517), Csm4 (COG1567), Cas6 (COG1583), Cmr6 (COG1604), Cas5 (COG1688), Cmr3 (COG1769), Cas7 (COG1857), Cas3 (COG2254), Cmr5 (COG3337), Csa3 (COG3415), Cas9 (COG3513), Csm6 (COG4006), Cas4 (COG4343), Cas6a (COG5551), Cas10d (COG5930), Cas12a (COG5931), Cas3f (COG5932), Cas5f (COG5933), Cas6e (COG5934), Cas6f (COG5935), Cas7f (COG5936), Cas8a4 (COG5937), Cas8b1 (COG5938), Cas8b2 (COG5939), Cas8b3 (COG5940), Cas8e (COG5942), Cas8f (COG5943), Cas8g1 (COG5944), Csb1gr7 (COG5945), Csb5gr5 (COG5946), Csc1gr5 (COG5947), Csc2gr7 (COG5948), Cse2gr11 (COG5949), Csx10gr5 (COG5950)

Pathway or system: CRISPR-Cas system.
